Organism: Zea mays CML333
Source: MaizeGDB_E2P2_CML333 E2P2 pathway table (computationally predicted pathway/genome database)

Reactions in order:
1. ATP + β-D-fructofuranose 6-phosphate => H+ + ADP + β-D-fructofuranose 1,6-bisphosphate (EC 2.7.1.11)
   enzyme: 6-phosphofructokinase, encoded by Zm00026ab005150, Zm00026ab012400, Zm00026ab040560, Zm00026ab048550, Zm00026ab099550, Zm00026ab121070, Zm00026ab127110, Zm00026ab154730, Zm00026ab274050, Zm00026ab287340, Zm00026ab296660, Zm00026ab320040, Zm00026ab337640, Zm00026ab340720, Zm00026ab353520, Zm00026ab379850, Zm00026ab427670
2. β-D-fructofuranose 6-phosphate + diphosphate => H+ + phosphate + β-D-fructofuranose 1,6-bisphosphate (EC 2.7.1.90)
   enzyme: diphosphate--fructose-6-phosphate 1-phosphotransferase, encoded by Zm00026ab042670, Zm00026ab154720, Zm00026ab188960, Zm00026ab190730, Zm00026ab255120, Zm00026ab283110, Zm00026ab295390, Zm00026ab312610, Zm00026ab325300, Zm00026ab356210, Zm00026ab369250, Zm00026ab374690, Zm00026ab384640, Zm00026ab398550
3. β-D-fructofuranose 1,6-bisphosphate <=> glycerone phosphate + D-glyceraldehyde 3-phosphate (EC 4.1.2.13)
   enzyme: fructose-bisphosphate aldolase, encoded by Zm00026ab062860, Zm00026ab117070, Zm00026ab126430, Zm00026ab145080, Zm00026ab159750, Zm00026ab203060, Zm00026ab273700, Zm00026ab338180, Zm00026ab368100, Zm00026ab389100, Zm00026ab410560
   follows step 1
4. glycerone phosphate <=> D-glyceraldehyde 3-phosphate (EC 5.3.1.1)
   enzyme: triose-phosphate isomerase, encoded by Zm00026ab086750, Zm00026ab103620, Zm00026ab124420, Zm00026ab323540, Zm00026ab339190, Zm00026ab349280, Zm00026ab370520
5. D-glyceraldehyde 3-phosphate + phosphate + NAD+ <=> H+ + 3-phospho-D-glyceroyl phosphate + NADH (EC 1.2.1.12)
   enzyme: glyceraldehyde-3-phosphate dehydrogenase (phosphorylating), encoded by Zm00026ab080860, Zm00026ab129000, Zm00026ab175130, Zm00026ab185570, Zm00026ab209680, Zm00026ab235640, Zm00026ab248810, Zm00026ab264440, Zm00026ab401890, Zm00026ab427060, Zm00026ab427090
   follows step 3
6. 3-phospho-D-glyceroyl phosphate + ADP <=> 3-phospho-D-glycerate + ATP (EC 2.7.2.3)
   enzyme: phosphoglycerate kinase, encoded by Zm00026ab047260, Zm00026ab151500, Zm00026ab220360, Zm00026ab235570, Zm00026ab294750, Zm00026ab325170, Zm00026ab356030
7. D-glyceraldehyde 3-phosphate + NADP+ + H2O => 2 H+ + 3-phospho-D-glycerate + NADPH (EC 1.2.1.9)
   enzyme: glyceraldehyde-3-phosphate dehydrogenase (NADP(+)), encoded by Zm00026ab181070
   follows step 4
8. 3-phospho-D-glycerate <=> 2-phospho-D-glycerate (EC 5.4.2.12)
   enzyme: phosphoglycerate mutase (2,3-diphosphoglycerate-independent), encoded by Zm00026ab015760, Zm00026ab035770, Zm00026ab138130, Zm00026ab150580, Zm00026ab273910, Zm00026ab371590, Zm00026ab412990
   follows step 6
9. 2-phospho-D-glycerate <=> phosphoenolpyruvate + H2O (EC 4.2.1.11)
   enzyme: phosphopyruvate hydratase, encoded by Zm00026ab000340, Zm00026ab011760, Zm00026ab026700, Zm00026ab098780, Zm00026ab135390, Zm00026ab254430, Zm00026ab273240, Zm00026ab314940, Zm00026ab315350, Zm00026ab337810, Zm00026ab377190, Zm00026ab380900, Zm00026ab400090
10. H+ + phosphoenolpyruvate + ADP => pyruvate + ATP (EC 2.7.1.40)
   enzyme: pyruvate kinase, encoded by Zm00026ab024050, Zm00026ab052370, Zm00026ab060940, Zm00026ab066280, Zm00026ab129350, Zm00026ab158820, Zm00026ab169970, Zm00026ab198650, Zm00026ab304610, Zm00026ab392840, Zm00026ab408600, Zm00026ab436790

Genes (100): Zm00026ab005150, Zm00026ab012400, Zm00026ab040560, Zm00026ab048550, Zm00026ab099550, Zm00026ab121070, Zm00026ab127110, Zm00026ab154730, Zm00026ab274050, Zm00026ab287340, Zm00026ab296660, Zm00026ab320040, Zm00026ab337640, Zm00026ab340720, Zm00026ab353520, Zm00026ab379850, Zm00026ab427670, Zm00026ab042670, Zm00026ab154720, Zm00026ab188960, Zm00026ab190730, Zm00026ab255120, Zm00026ab283110, Zm00026ab295390, Zm00026ab312610, Zm00026ab325300, Zm00026ab356210, Zm00026ab369250, Zm00026ab374690, Zm00026ab384640, Zm00026ab398550, Zm00026ab062860, Zm00026ab117070, Zm00026ab126430, Zm00026ab145080, Zm00026ab159750, Zm00026ab203060, Zm00026ab273700, Zm00026ab338180, Zm00026ab368100, Zm00026ab389100, Zm00026ab410560, Zm00026ab086750, Zm00026ab103620, Zm00026ab124420, Zm00026ab323540, Zm00026ab339190, Zm00026ab349280, Zm00026ab370520, Zm00026ab080860, Zm00026ab129000, Zm00026ab175130, Zm00026ab185570, Zm00026ab209680, Zm00026ab235640, Zm00026ab248810, Zm00026ab264440, Zm00026ab401890, Zm00026ab427060, Zm00026ab427090, Zm00026ab047260, Zm00026ab151500, Zm00026ab220360, Zm00026ab235570, Zm00026ab294750, Zm00026ab325170, Zm00026ab356030, Zm00026ab181070, Zm00026ab015760, Zm00026ab035770, Zm00026ab138130, Zm00026ab150580, Zm00026ab273910, Zm00026ab371590, Zm00026ab412990, Zm00026ab000340, Zm00026ab011760, Zm00026ab026700, Zm00026ab098780, Zm00026ab135390, Zm00026ab254430, Zm00026ab273240, Zm00026ab314940, Zm00026ab315350, Zm00026ab337810, Zm00026ab377190, Zm00026ab380900, Zm00026ab400090, Zm00026ab024050, Zm00026ab052370, Zm00026ab060940, Zm00026ab066280, Zm00026ab129350, Zm00026ab158820, Zm00026ab169970, Zm00026ab198650, Zm00026ab304610, Zm00026ab392840, Zm00026ab408600, Zm00026ab436790

Pathway name: glycolysis IV (plant cytosol)

Identifier: PWY-1042
Synonyms: glycolysis 4
Pathway class: Glycolysis
Linked pathways: β-D-fructofuranose 6-phosphate -> sucrose degradation III (sucrose invertase)
Evidence in the reference record: computational

Summary (from the reference record of this pathway):
General Background Glycolysis, which was first studied as a pathway for the utilization of glucose, is one of the components of central metabolism, the other two being the pentose phosphate pathway and the TCA cycle II (plants and fungi). As such, its functioning is essential under all conditions of growth because it produces six (β-D-glucose 6-phosphate, β-D-fructofuranose 6-phosphate, glycerone phosphate, 3-phospho-D-glycerate, phosphoenolpyruvate, and pyruvate) of the 13 precursor metabolites that are the starting materials for the biosynthesis of building blocks for macromolecules and other needed small molecules. Glycolysis can be found, if at least in part, in all organisms. Glycolysis has evolved as a catabolic anaerobic pathway that fulfills two essential functions: i) it oxidizes hexoses to generate ATP, reductants and pyruvate, and ii) it is an amphibolic pathway (pathway that involves both catabolism and anabolism) because it can reversibly produce hexoses from various low-molecular weight molecules. Because various degradation pathways feed into glycolysis at many different points, glycolysis or portions of it run in the forward or reverse direction, depending on the carbon source being utilized, in order to satisfy the cell's need for precursor metabolites. This switching of direction is possible because all but two of the enzymatic reactions comprising glycolysis are reversible, and the conversions catalyzed by the two exceptions are rendered functionally reversible by other enzymes (fructose-1,6-bisphosphatase I and phosphoenolpyruvate synthetase) that catalyze different irreversible reactions flowing in the opposite direction. About This Pathway In plants, glycolysis is the predominant pathway fueling respiration (see TCA cycle I (prokaryotic)) because, unlike animal mitochondria, plant mitochondria rarely respire fatty acids. In plants, this pathway occurs in two different subcellular locations: the cytosol and plastids, which are the sites of sucrose degradation III (sucrose invertase) and starch degradation I, respectively. Whereas the plastidic glycolysis pathway (see glycolysis I (from glucose 6-phosphate)) is identical to the conventional microbial glycolysis, the cytosolic pathway (i.e. this pathway) is slightly modified. These pathways can interact with one another though the action of highly selective transporters present in the inner plastid envelope. In chloroplasts in the dark, as well as in plastids of non-photosynthetic tissues, the primary function of glycolysis I (from glucose 6-phosphate) is the degradation of starch to generate carbon skeletons, reductants and ATP for anabolic pathways such as that of fatty acid biosynthesis initiation I via pyruvate decarboxylation to acetyl CoA. In the cytosol, the same products are generated from the degradation of sucrose. In the cytosol, there are two alternative reactions to the plastidic pathway: EC 2.7.1.90 and EC 1.2.1.9. The former represents an alternative to EC 2.7.1.11; this reaction utilizes diphosphate rather than ATP to convert β-D-fructofuranose 6-phosphate to β-D-fructofuranose 1,6-bisphosphate. The plant cytosol lacks soluble inorganic alkaline pyrophosphatases (PPiases) and, consequently, contains higher concentrations of diphosphate (up to 0.3 mM ). It has been proposed that the utilization of pyrophosphate rather than that of ATP in glycolysis is favored under nutritional Pi deprivation or oxygen deficiency [PMID 15012287]. The latter reaction, EC 1.2.1.9, provides a bypass between D-glyceraldehyde 3-phosphate and 3-phospho-D-glycerate, which allows for their conversion without phosphorylation by a non-phosphorylating glyceraldehyde 3-P dehydrogenase [PMID 15012287, 16927206]. This reaction produces NADPH but not ATP.
